External stimuli response > pathogen > pattern-triggered immunity (PTI) network > bacterial elicitor response > protein kinase (BSK1)
Marchantia polymorpha, MapMan bin assignment (PLAZA 5.0)

Identifier: 26.9.1.1.2
Parent bin: External stimuli response > pathogen > pattern-triggered immunity (PTI) network > bacterial elicitor response

Genes assigned to this bin (1):
- Mapoly0040s0140
